Pathway: Peroxisome - Osmia lignaria (orchard mason bee)
KEGG pathway olg04146
Organism: Osmia lignaria (orchard mason bee) (Eukaryotes > Animals > Insects > Hymenoptera)
The steps and any description are KEGG's general ones. This genome's genes are matched to them by orthology.
Class: Cellular Processes > Transport and catabolism

## Interactions and regulation (reference wiring, genes placed by orthology)
  117601948 [PEX1] is linked to 117601122 [PEX6] (relation type not given).
  117609964 [PEX13] is linked to 117603240 [PEX14] (relation type not given).
  117603180 [PEX5] is linked to 117603240 [PEX14] (relation type not given).

## Genes
  117606443: peroxisomal membrane protein PEX16 isoform X1 [K13335]
  117612015: peroxisomal biogenesis factor 3 [K13336]
  117607445: peroxisomal biogenesis factor 19 isoform X1 [K13337]
  117606585: ATP-binding cassette sub-family D member 3 [K05677; EC 7.6.2.4]
  117601948: peroxisome biogenesis factor 1 isoform X1 [K13338; EC 3.6.4.-]
  117601122: peroxisome assembly factor 2 isoform X1 [K13339; EC 3.6.4.-]
  117603180: peroxisomal targeting signal 1 receptor [K13342]
  117603240: peroxisomal membrane protein PEX14 [K13343]
  117609964: peroxisomal membrane protein PEX13-like [K13344]
  117608838: peroxisome assembly protein 12 [K13345]
  117605099: peroxisome biogenesis factor 10 [K13346; EC 2.3.2.27]
  117610784: peroxisome biogenesis factor 2 [K06664; EC 2.3.2.27, 2.3.2.36]
  117605309: peroxisomal membrane protein 2 [K13347]
  117605421: mpv17-like protein 2 [K13348]
  117605945: protein Mpv17 [K13348]
  117606453: mpv17-like protein 2 isoform X1 [K13348]
  117608127: mpv17-like protein isoform X1 [K13348]
  117601993: mpv17-like protein [K13349]
  117600012: peroxisomal membrane protein 11B isoform X1 [K13352]
  117601345: peroxisomal membrane protein 11C [K13353]
  117603415: peroxisomal membrane protein PMP34 [K13354]
  117602462: 2-hydroxyacyl-CoA lyase 1 [K12261; EC 4.1.2.63]
  117606581: phytanoyl-CoA dioxygenase domain-containing protein 1 homolog [K00477; EC 1.14.11.18]
  117608269: peroxisomal acyl-coenzyme A oxidase 3 [K00232; EC 1.3.3.6]
  117604004: probable peroxisomal acyl-coenzyme A oxidase 1 [K00232; EC 1.3.3.6]
  117611985: peroxisomal multifunctional enzyme type 2 [K12405; EC 1.1.1.-, 4.2.1.107, 4.2.1.119]
  117606406: non-specific lipid-transfer protein [K08764; EC 2.3.1.176]
  117600049: delta(3,5)-Delta(2,4)-dienoyl-CoA isomerase, mitochondrial isoform X1 [K12663; EC 5.3.3.21]
  117607874: ATP-binding cassette sub-family D member [K05676; EC 7.6.2.4]
  117606228: long-chain-fatty-acid--CoA ligase 3 isoform X1 [K01897; EC 6.2.1.3]
  117603384: long-chain-fatty-acid--CoA ligase 1 [K01897; EC 6.2.1.3]
  117603516: nucleoside diphosphate-linked moiety X motif 19-like [K13355; EC 3.6.1.77]
  117604986: malonyl-CoA decarboxylase, mitochondrial-like isoform X1 [K01578; EC 4.1.1.9]
  117609279: dihydroxyacetone phosphate acyltransferase isoform X1 [K00649; EC 2.3.1.42]
  117601992: alkyldihydroxyacetonephosphate synthase isoform X1 [K00803; EC 2.5.1.26]
  117605697: fatty acyl-CoA reductase wat-like [K13356; EC 1.2.1.84]
  117600985: putative fatty acyl-CoA reductase CG5065 [K13356; EC 1.2.1.84]
  117607497: putative fatty acyl-CoA reductase CG5065 [K13356; EC 1.2.1.84]
  117607498: putative fatty acyl-CoA reductase CG5065 [K13356; EC 1.2.1.84]
  117607500: LOW QUALITY PROTEIN: putative fatty acyl-CoA reductase CG5065 [K13356; EC 1.2.1.84]
  117607501: putative fatty acyl-CoA reductase CG8306 [K13356; EC 1.2.1.84]
  117609995: fatty acyl-CoA reductase 1 [K13356; EC 1.2.1.84]
  117610041: putative fatty acyl-CoA reductase CG5065 [K13356; EC 1.2.1.84]
  117611948: putative fatty acyl-CoA reductase CG5065 [K13356; EC 1.2.1.84]
  117602138: mevalonate kinase [K00869; EC 2.7.1.36]
  117605033: phosphomevalonate kinase [K13273; EC 2.7.4.2]
  117605296: serine--pyruvate aminotransferase, mitochondrial [K00830; EC 2.6.1.44, 2.6.1.45, 2.6.1.51]
  117609327: D-aspartate oxidase-like [K00272; EC 1.4.3.1]
  117610178: isocitrate dehydrogenase [NADP] cytoplasmic [K00031; EC 1.1.1.42]
  117603668: hydroxymethylglutaryl-CoA lyase, mitochondrial [K01640; EC 4.1.3.4]
  117602663: hydroxyacid oxidase 1 [K11517; EC 1.1.3.15]
  117611835: catalase [K03781; EC 1.11.1.6]
  117608810: peroxiredoxin-5, mitochondrial-like [K11187; EC 1.11.1.24]
  117611620: peroxiredoxin-5, mitochondrial-like [K11187; EC 1.11.1.24]
  117609876: superoxide dismutase [Cu-Zn] 2-like [K04565; EC 1.15.1.1]
  117609890: superoxide dismutase [Cu-Zn] [K04565; EC 1.15.1.1]
  117602045: superoxide dismutase [Mn], mitochondrial [K04564; EC 1.15.1.1]
  117606078: peroxiredoxin-2-like [K13279; EC 1.11.1.24]
  117604135: peroxiredoxin 1 [K13279; EC 1.11.1.24]
  117606209: xanthine dehydrogenase isoform X1 [K00106; EC 1.17.1.4, 1.17.3.2]
  117606576: xanthine dehydrogenase 1-like isoform X1 [K00106; EC 1.17.1.4, 1.17.3.2]
  117608657: dehydrogenase/reductase SDR family member 4 [K11147; EC 1.1.-.-]
